Organism: Citrus clementina
Source: MapMan bin assignment (PLAZA 5.0)

Genes assigned to this bin (2):
- LOC18034060 (protein LNK1)
- LOC18033375 (protein LNK2)

MapMan bin: Multi-process regulation > circadian clock system > evening element regulation > transcriptional co-activator (LNK)
Identifier: 27.1.6.1
Parent bin: Multi-process regulation > circadian clock system > evening element regulation
